EMBL GEMs Psychrobacter alimentarius PAMC 27889: Lysine biosynthesis
Organism: Psychrobacter alimentarius PAMC 27889
3 reactions and 2 genes.
The model file names no subsystems; reactions are grouped by the subsystem or pathway that their identifiers have in BiGG, VMH, KEGG or MetaCyc, so a group may be only a fragment of its pathway.

1. L-2,3,4,5-tetrahydrodipicolinate N2-acetyltransferase, EC 2.3.1.89
   Acetyl-CoA + H2O + 2,3,4,5-Tetrahydrodipicolinate → CoA + N-Acetyl-L-2-amino-6-oxopimelate  (cytosol)
   Genes: A3K91_RS03680 [WP_062844045_1]

2. E N-acetyl-L,L-diaminopimelate aminotransferase, EC 2.6.1.-
   L-Glutamate + N-Acetyl-L-2-amino-6-oxopimelate ⇌ 2-Oxoglutarate + N6-Acetyl-LL-2,6-diaminoheptanedioate  (cytosol)
   Genes: A3K91_RS07030 [WP_062844625_1]

3. N-acetyl-L,L-diaminopimelate deacetylase, EC 3.5.1.47
   H2O + N6-Acetyl-LL-2,6-diaminoheptanedioate ⇌ LL-2,6-Diaminoheptanedioate + Acetate  (cytosol)